EMBL GEMs Phormidesmis priestleyi ULC007: Other Amino Acid Metabolism
Organism: Phormidesmis priestleyi ULC007
3 reactions and 3 genes.
The model file names no subsystems; reactions are grouped by the subsystem or pathway that their identifiers have in BiGG, VMH, KEGG or MetaCyc, so a group may be only a fragment of its pathway.

1. Choline dehydrogenase (CHOLD), EC 1.1.1.1
   Choline + NAD+ -> Betaine aldehyde + H+ + NADH  (cytosol)
   Genes: WP_073074992.1

2. D amino acid oxidase (DALAOX), EC 1.4.3.3
   D-Alanine + H2O + O2 -> Hydrogen peroxide + Ammonium + Pyruvate  (cytosol)
   Genes: WP_073072567.1

3. G glutamyltransferase (GTMLT), EC 2.3.2.2
   L-Alanine + Reduced glutathione -> Cys-Gly + 5 L Glutamyl L alanine  (cytosol)
   Genes: WP_073075058.1